Pathway: C5-Branched dibasic acid metabolism - Chitiniphilus purpureus
KEGG pathway chic00660
Organism: Chitiniphilus purpureus (Prokaryotes > Bacteria > Betaproteobacteria > Chitiniphilus)
The steps and any description are KEGG's general ones. This genome's genes are matched to them by orthology.
Only part of this genome's gene assignments is listed here.
Class: Metabolism > Carbohydrate metabolism

[Isoleucine biosynthesis, pyruvate => 2-oxobutanoate (module M00535, partly present)]
1) Pyruvate => (R)-2-Methylmalate. Reaction R07399.
2) (R)-2-Methylmalate <=> 2-Methylmaleate. (R)-2-Methylmalate <=> 2-Methylmaleate + H2O (R03896, EC 4.2.1.35). Catalysed by 3-isopropylmalate/(R)-2-methylmalate dehydratase large subunit: leuC (N8I74_11925); 3-isopropylmalate/(R)-2-methylmalate dehydratase small subunit: leuD (N8I74_11935).
3) 2-Methylmaleate <=> D-erythro-3-Methylmalate. 2-Methylmaleate + H2O <=> D-erythro-3-Methylmalate (R03898, EC 4.2.1.35). Catalysed by 3-isopropylmalate/(R)-2-methylmalate dehydratase large subunit: leuC; 3-isopropylmalate/(R)-2-methylmalate dehydratase small subunit: leuD.
4) D-erythro-3-Methylmalate <=> 2-Oxobutanoate. 2-Oxobutanoate + CO2 + NADH + H+ <=> D-erythro-3-Methylmalate + NAD+ (R00994, EC 1.1.1.85). Catalysed by 3-isopropylmalate dehydrogenase: leuB (N8I74_11945).

[Further reactions]
Pyruvate => (S)-2-Acetolactate. (S)-2-Acetolactate + CO2 <=> 2 Pyruvate (R00226, EC 2.2.1.6). Catalysed by acetolactate synthase I/II/III large subunit: ilvB (N8I74_03645); acetolactate synthase I/III small subunit: ilvN (N8I74_03640).
Itaconate <=> Itaconyl-CoA. ATP + Itaconate + CoA <=> ADP + Orthophosphate + Itaconyl-CoA (R02404, EC 6.2.1.5). Catalysed by succinyl-CoA synthetase alpha subunit: sucD (N8I74_10795); succinyl-CoA synthetase beta subunit: sucC (N8I74_10790).
